Glutamine biosynthesis in Phreatobacter cathodiphilus S-12

Genome GCF_003008515.1 (Alphaproteobacteria); 5 of 6 orthologous groups present.

- GlnA, Glutamine synthetase (COG0174; EC 6.3.1.2): C6569_RS09370 (WP_106748591.1, 469 aa), C6569_RS19680 (WP_106750461.1, 441 aa)
  L-glutamate + NH4(+) + ATP = L-glutamine + ADP + phosphate + H(+)
- GltB1, Glutamate synthase domain 1 (COG0067; EC 1.4.1.13): C6569_RS12715 (WP_106749201.1, 1577 aa)
  2 L-glutamate + NADP(+) = L-glutamine + 2-oxoglutarate + NADPH + H(+)
- GltB2, Glutamate synthase domain 2 (COG0069; EC 1.4.1.13): C6569_RS12715 (WP_106749201.1, 1577 aa)
  2 L-glutamate + NADP(+) = L-glutamine + 2-oxoglutarate + NADPH + H(+)
- GltB3, Glutamate synthase domain 3 (COG0070; EC 1.4.1.13): C6569_RS12715 (WP_106749201.1, 1577 aa)
  2 L-glutamate + NADP(+) = L-glutamine + 2-oxoglutarate + NADPH + H(+)
- GltD, NADPH-dependent glutamate synthase small chain (COG0493; EC 1.4.1.13): C6569_RS12720 (WP_106749202.1, 472 aa)
  2 L-glutamate + NADP(+) = L-glutamine + 2-oxoglutarate + NADPH + H(+)
Not found in this genome: GdhA (COG0334)
